A KEGG organism pathway
Organism: Musa acuminata (dessert banana) (Eukaryotes > Plants > Monocots > Banana family)
Derived from the reference map by orthology, which does not show that the pathway is active here.

## Reaction sequence 1 (genes listed for only part of it)
Step 1: (6Z,9Z,12Z,15Z,18Z,21Z)-Tetracosahexaenoyl-CoA => (2E,6Z,9Z,12Z,15Z,18Z,21Z)-Tetracosaheptaenoyl-CoA. (6Z,9Z,12Z,15Z,18Z,21Z)-Tetracosahexaenoyl-CoA + Oxygen <=> (2E,6Z,9Z,12Z,15Z,18Z,21Z)-Tetracosaheptaenoyl-CoA + Hydrogen peroxide (R07934, EC 1.3.3.6). Catalysed by acyl-CoA oxidase: 103975485, 103976712, 103995422, 103990377, 103988251.
Step 2: (2E,6Z,9Z,12Z,15Z,18Z,21Z)-Tetracosaheptaenoyl-CoA => (3R,6Z,9Z,12Z,15Z,18Z,21Z)-3-Hydroxytetracosahexaenoyl-CoA. Reaction R07935. No gene is listed for this step.
Step 3: (3R,6Z,9Z,12Z,15Z,18Z,21Z)-3-Hydroxytetracosahexaenoyl-CoA => (6Z,9Z,12Z,15Z,18Z,21Z)-3-Oxotetracosahexaenoyl-CoA. Reaction R07936. No gene is listed for this step.
Step 4: (6Z,9Z,12Z,15Z,18Z,21Z)-3-Oxotetracosahexaenoyl-CoA => (4Z,7Z,10Z,13Z,16Z,19Z)-Docosahexaenoyl-CoA. (4Z,7Z,10Z,13Z,16Z,19Z)-Docosahexaenoyl-CoA + Acetyl-CoA <=> CoA + (6Z,9Z,12Z,15Z,18Z,21Z)-3-Oxotetracosahexaenoyl-CoA (R07937, EC 2.3.1.16). Catalysed by acetyl-CoA acyltransferase 1: 103971688, 103993138, 103973111, 103985063, 103977299.
Step 5: New starting compound: (6Z,9Z,12Z,15Z,18Z)-Tetracosapentaenoyl-CoA => (2E,6Z,9Z,12Z,15Z,18Z)-Tetracosahexaenoyl-CoA. (6Z,9Z,12Z,15Z,18Z)-Tetracosapentaenoyl-CoA + Oxygen <=> (2E,6Z,9Z,12Z,15Z,18Z)-Tetracosahexaenoyl-CoA + Hydrogen peroxide (R07950, EC 1.3.3.6). Catalysed by acyl-CoA oxidase: 103975485, 103976712, 103995422, 103990377, 103988251.
Step 6: (2E,6Z,9Z,12Z,15Z,18Z)-Tetracosahexaenoyl-CoA => (3R,6Z,9Z,12Z,15Z,18Z)-3-Hydroxytetracosapentaenoyl-CoA. Reaction R07951. No gene is listed for this step.
Step 7: (3R,6Z,9Z,12Z,15Z,18Z)-3-Hydroxytetracosapentaenoyl-CoA => (6Z,9Z,12Z,15Z,18Z)-3-Oxotetracosapentaenoyl-CoA. Reaction R07952. No gene is listed for this step.
Step 8: (6Z,9Z,12Z,15Z,18Z)-3-Oxotetracosapentaenoyl-CoA => (4Z,7Z,10Z,13Z,16Z)-Docosapentaenoyl-CoA. (4Z,7Z,10Z,13Z,16Z)-Docosapentaenoyl-CoA + Acetyl-CoA <=> CoA + (6Z,9Z,12Z,15Z,18Z)-3-Oxotetracosapentaenoyl-CoA (R07953, EC 2.3.1.16). Catalysed by acetyl-CoA acyltransferase 1: 103971688, 103993138, 103973111, 103985063, 103977299.

## Further reactions
* (4Z,7Z,10Z,13Z,16Z,19Z)-Docosahexaenoyl-CoA => (4Z,7Z,10Z,13Z,16Z,19Z)-Docosahexaenoic acid. (4Z,7Z,10Z,13Z,16Z,19Z)-Docosahexaenoyl-CoA + H2O <=> CoA + (4Z,7Z,10Z,13Z,16Z,19Z)-Docosahexaenoic acid (R08180, EC 3.1.2.2). Catalysed by acyl-coenzyme A thioesterase 1/2/4: 103993253, 103973237.
* Palmitoyl-CoA => Hexadecanoic acid. Palmitoyl-CoA + H2O <=> CoA + Hexadecanoic acid (R01274, EC 3.1.2.2). Catalysed by acyl-coenzyme A thioesterase 1/2/4: 103993253, 103973237.
* Octadecanoyl-[acyl-carrier protein] => Oleoyl-[acyl-carrier protein]. Octadecanoyl-[acyl-carrier protein] + 2 Reduced ferredoxin + Oxygen + 2 H+ <=> Oleoyl-[acyl-carrier protein] + 2 Oxidized ferredoxin + 2 H2O (R03370, EC 1.14.19.2). Catalysed by acyl-[acyl-carrier protein] desaturase: 103991122, 103995678, 103986750, 103993490, 103994155, 103992586, 103989250, 103986039.
* 3-Oxostearoyl-CoA + NADPH + H+ => NADP+ + 3-Hydroxyoctadecanoyl-CoA. 3-Oxostearoyl-CoA + NADPH + H+ <=> 3-Hydroxyoctadecanoyl-CoA + NADP+ (R07759, EC 1.1.1.330). Catalysed by 17beta-estradiol 17-dehydrogenase / very-long-chain 3-oxoacyl-CoA reductase: 103978522, 103999942, 103973061.
* 3-Hydroxyoctadecanoyl-CoA => (2E)-Octadecenoyl-CoA. 3-Hydroxyoctadecanoyl-CoA <=> (2E)-Octadecenoyl-CoA + H2O (R07760, EC 4.2.1.134). Catalysed by very-long-chain (3R)-3-hydroxyacyl-CoA dehydratase: 103975400, 103991715, 103968992.
* NADPH + H+ + (2E)-Octadecenoyl-CoA => Stearoyl-CoA. (2E)-Octadecenoyl-CoA + NADPH + H+ <=> Stearoyl-CoA + NADP+ (R07761, EC 1.3.1.93). Catalysed by very-long-chain enoyl-CoA reductase: 103969301, 103987000.
* Oleoyl-CoA => (9Z)-Octadecenoic acid. Oleoyl-CoA + H2O <=> CoA + (9Z)-Octadecenoic acid (R08176, EC 3.1.2.2). Catalysed by acyl-coenzyme A thioesterase 1/2/4: 103993253, 103973237.
* Links Oleoyl-CoA and Linoleoyl-CoA. Oleoyl-CoA + 2 Ferrocytochrome b5 + Oxygen + 2 H+ <=> Linoleoyl-CoA + 2 Ferricytochrome b5 + 2 H2O (R11043, EC 1.14.19.6). Catalysed by omega-6 fatty acid desaturase / acyl-lipid omega-6 desaturase (Delta-12 desaturase): 103980416, 103971019, 103997712, 103976995, 103999878.
* gamma-Linolenoyl-CoA => (6Z,9Z,12Z)-Octadecatrienoic acid. gamma-Linolenoyl-CoA + H2O <=> CoA + (6Z,9Z,12Z)-Octadecatrienoic acid (R08181, EC 3.1.2.2). Catalysed by acyl-coenzyme A thioesterase 1/2/4: 103993253, 103973237.
* Linoleoyl-CoA => Linoleate. Linoleoyl-CoA + H2O <=> CoA + Linoleate (R08177, EC 3.1.2.2). Catalysed by acyl-coenzyme A thioesterase 1/2/4: 103993253, 103973237.
* (9Z,12Z,15Z)-Octadecatrienoyl-CoA => (9Z,12Z,15Z)-Octadecatrienoic acid. (9Z,12Z,15Z)-Octadecatrienoyl-CoA + H2O <=> CoA + (9Z,12Z,15Z)-Octadecatrienoic acid (R08178, EC 3.1.2.2). Catalysed by acyl-coenzyme A thioesterase 1/2/4: 103993253, 103973237.
* Stearoyl-CoA => Octadecanoic acid. Stearoyl-CoA + H2O <=> CoA + Octadecanoic acid (R08174, EC 3.1.2.2). Catalysed by acyl-coenzyme A thioesterase 1/2/4: 103993253, 103973237.
* Eicosanoyl-CoA => Icosanoic acid. Eicosanoyl-CoA + H2O <=> CoA + Icosanoic acid (R08175, EC 3.1.2.2). Catalysed by acyl-coenzyme A thioesterase 1/2/4: 103993253, 103973237.
* (5Z,8Z,11Z,14Z,17Z)-Icosapentaenoyl-CoA => (5Z,8Z,11Z,14Z,17Z)-Icosapentaenoic acid. (5Z,8Z,11Z,14Z,17Z)-Icosapentaenoyl-CoA + H2O <=> CoA + (5Z,8Z,11Z,14Z,17Z)-Icosapentaenoic acid (R08179, EC 3.1.2.2). Catalysed by acyl-coenzyme A thioesterase 1/2/4: 103993253, 103973237.
* 8,11,14-Eicosatrienoyl-CoA => Dihomo-gamma-linolenate. 8,11,14-Eicosatrienoyl-CoA + H2O <=> CoA + Dihomo-gamma-linolenate (R08182, EC 3.1.2.2). Catalysed by acyl-coenzyme A thioesterase 1/2/4: 103993253, 103973237.
* Arachidonyl-CoA => Arachidonate. Arachidonyl-CoA + H2O <=> CoA + Arachidonate (R08183, EC 3.1.2.2). Catalysed by acyl-coenzyme A thioesterase 1/2/4: 103993253, 103973237.

This pathway is Biosynthesis of unsaturated fatty acids - Musa acuminata (dessert banana).
KEGG pathway mus01040
Class: Metabolism > Lipid metabolism

## Modules complete in this genome
* Fatty acid elongation in endoplasmic reticulum (M00415)
